Organism: Natronoglycomyces albus. Proteins placed by automatic annotation (unreviewed entries).

Member: enoyl-[acyl-carrier-protein] reductase (NADH) (EC 1.3.1.9). Genes: fabI (JQS30_07095, A0A895XMS7)
  a 2,3-saturated acyl-[ACP] + NAD(+) = a (2E)-enoyl-[ACP] + NADH + H(+) [RHEA:10240]

Pathway: mycolic acid biosynthesis (lipid metabolism) in Natronoglycomyces albus.
